UDP-alpha-D-glucuronate biosynthesis in Gossypium australe

Class: Nucleotide-sugar biosynthesis. Proteins placed by automatic annotation (unreviewed entries).

Sub-pathway: UDP-alpha-D-glucuronate from UDP-alpha-D-glucose
Step 1 of 1: UDP-glucose 6-dehydrogenase (EC 1.1.1.22). Genes: sgl (EPI10_031970, A0A5B6X2W8)
  UDP-alpha-D-glucose + 2 NAD(+) + H2O = UDP-alpha-D-glucuronate + 2 NADH + 3 H(+) [RHEA:23596]
